CMP-3-deoxy-D-manno-octulosonate biosynthesis in Methylobacillus rhizosphaerae

Class: Nucleotide-sugar biosynthesis. Proteins placed by automatic annotation (unreviewed entries).

Sub-pathway: CMP-3-deoxy-D-manno-octulosonate from 3-deoxy-D-manno-octulosonate and CTP
Step 1 of 1: 3-deoxy-manno-octulosonate cytidylyltransferase (EC 2.7.7.38). Genes: kdsB (SAMN05192560_0449, A0A238Y7B0)
  3-deoxy-alpha-D-manno-oct-2-ulosonate + CTP = CMP-3-deoxy-beta-D-manno-octulosonate + diphosphate [RHEA:23448]
